Organism: Ricinus communis
Source: CastorbeanCyc enzyme list, placed on PMN pathways by enzyme name (computationally predicted pathway/genome database)

Reaction steps:
1. oleoyl-CoA + a glycerolipid <=> a [glycerolipid]-oleate + coenzyme A (EC 2.3.1.23)
   no enzyme is linked to this step in the database
2. a [glycerolipid]-oleate + 2 reduced ferredoxin [iron-sulfur] cluster + dioxygen + 2 H+ => a [glycerolipid]-linoleate + 2 oxidized ferredoxin [iron-sulfur] cluster + 2 H2O (EC 1.14.19.23)
   no enzyme is linked to this step in the database
3. a [glycerolipid]-oleate + 2 ferrocytochrome b5 + dioxygen + 2 H+ => a [glycerolipid]-linoleate + 2 ferricytochrome b5 + 2 H2O (EC 1.14.19.22)
   enzyme: oleoyl-lipid 12-desaturase, encoded by 29613.T000001, 29696.T000005
   follows step 1
4. a [glycerolipid]-linoleate + coenzyme A => linoleoyl-CoA + a glycerolipid (EC 2.3.1.23)
   no enzyme is linked to this step in the database
   follows step 2

Genes (2): 29613.T000001, 29696.T000005

Pathway name: linoleate biosynthesis I (plants)

Identifier: PWY-5995
Pathway class: Linoleate Biosynthesis
Linked pathways: oleoyl-CoA -> oleate biosynthesis I (plants); a [glycerolipid]-linoleate -> α-linolenate biosynthesis I (plants and red algae)
Evidence in the reference record: curator inference

Summary (from the reference record of this pathway):
Linoleate (18:2) is a polyunsaturated fatty acid that is abundant in many vegetable oils, especially safflower and sunflower oils. It is an essential dietary requirement for all mammals that lack the delta12 desaturase that produces it. Linolenate (18:3), a further desaturated form from linoleate is the precursor of plant hormone jasmonic acids. Linoleate is derived from oleate (18:1). The second double bound was inserted after oleate is attached to lipids (see glycolipid desaturation, phospholipid desaturation). As depicted here, free oleate after released from oleoyl-[acp], is activated as oleoyl-CoA. Oleoyl-CoA is then incorporated into lipids and is further desaturated to linoleoyl groups.
